# Fructose and mannose metabolism - Saccharomonospora viridis
KEGG pathway svi00051
Organism: Saccharomonospora viridis (Prokaryotes > Bacteria > Actinomycetota > Saccharomonospora)
Genes are placed on KEGG's reference pathway by orthology. The organism may not use every step.
Class: Metabolism > Carbohydrate metabolism

GDP-Man biosynthesis, Fru-6P => GDP-Man (module M01000, complete in this genome):
(1) D-Fructose 6-phosphate <=> D-Mannose 6-phosphate. D-Mannose 6-phosphate <=> D-Fructose 6-phosphate (R00772, EC 5.3.1.8). Catalysed by mannose-6-phosphate isomerase: Svir_28540, Svir_30990.
(2) D-Mannose 6-phosphate <=> D-Mannose 1-phosphate (R01818, EC 5.4.2.8). Catalysed by phosphomannomutase: Svir_05620, Svir_31020.
(3) D-Mannose 1-phosphate => GDP-mannose. GTP + D-Mannose 1-phosphate <=> Diphosphate + GDP-mannose (R00885, EC 2.7.7.13). Catalysed by mannose-1-phosphate guanylyltransferase: Svir_06180.

Further reactions:
- GDP-mannose => GDP-4-dehydro-6-deoxy-D-mannose. GDP-mannose <=> GDP-4-dehydro-6-deoxy-D-mannose + H2O (R00888, EC 4.2.1.47). Catalysed by GDPmannose 4,6-dehydratase: Svir_00720.
- D-Fructose => D-Fructose 6-phosphate. ATP + D-Fructose <=> ADP + D-Fructose 6-phosphate (R00760, EC 2.7.1.4). Catalysed by fructokinase: Svir_33610.
- D-Fructose 6-phosphate => D-Fructose 1,6-bisphosphate. ATP + D-Fructose 6-phosphate <=> ADP + D-Fructose 1,6-bisphosphate (R00756, EC 2.7.1.11). Catalysed by ATP-dependent phosphofructokinase / diphosphate-dependent phosphofructokinase: Svir_24790.
- D-Fructose 1,6-bisphosphate => D-Fructose 6-phosphate. D-Fructose 1,6-bisphosphate + H2O <=> D-Fructose 6-phosphate + Orthophosphate (R00762, EC 3.1.3.11). Catalysed by fructose-1,6-bisphosphatase II: Svir_31520.
- D-Fructose 6-phosphate <=> D-Fructose 1,6-bisphosphate. Diphosphate + D-Fructose 6-phosphate <=> Orthophosphate + D-Fructose 1,6-bisphosphate (R00764, EC 2.7.1.90). Catalysed by ATP-dependent phosphofructokinase / diphosphate-dependent phosphofructokinase: Svir_24790.
- D-Fructose 1,6-bisphosphate <=> D-Glyceraldehyde 3-phosphate. D-Fructose 1,6-bisphosphate <=> Glycerone phosphate + D-Glyceraldehyde 3-phosphate (R01068, EC 4.1.2.13). Catalysed by fructose-bisphosphate aldolase, class II: Svir_38240, Svir_16610.
- D-Glyceraldehyde 3-phosphate <=> Glycerone phosphate (R01015, EC 5.3.1.1). Catalysed by triosephosphate isomerase (TIM): Svir_15890.
- D-Fructose 1-phosphate <=> Glycerone phosphate + D-Glyceraldehyde (R02568, EC 4.1.2.13). Catalysed by fructose-bisphosphate aldolase, class II: Svir_38240, Svir_16610.
- D-Glyceraldehyde => D-Glyceraldehyde 3-phosphate. ATP + D-Glyceraldehyde <=> ADP + D-Glyceraldehyde 3-phosphate (R01059, EC 2.7.1.28). Catalysed by triose/dihydroxyacetone kinase / FAD-AMP lyase (cyclizing): Svir_32080.
- alpha-D-Glucose <=> D-Fructose (R00878, EC 5.3.1.5). Catalysed by xylose isomerase: Svir_22690.
- L-Fuculose 1-phosphate => (S)-Lactaldehyde + Glycerone phosphate. L-Fuculose 1-phosphate <=> Glycerone phosphate + (S)-Lactaldehyde (R02262, EC 4.1.2.17). Catalysed by L-fuculose-phosphate aldolase: Svir_32120.
- D-Allose 6-phosphate <=> D-Allulose 6-phosphate (R09030, EC 5.3.1.6). Catalysed by ribose 5-phosphate isomerase B: Svir_28680, Svir_11900, Svir_32090.

Modules complete in this genome:
- GDP-Man biosynthesis, Fru-6P => GDP-Man (M01000)
